Organism: Brassica rapa
Source: MapMan bin assignment (PLAZA 5.0)

Subgroup 1 (6):
BraA01t02438Z, BraA01t04576Z, BraA04t17624Z, BraA05t23113Z, BraA06t24989Z, BraA10t42840Z

MapMan bin: Lipid metabolism > lipid degradation > phospholipase activities > phospholipase C activities
Identifier: 5.7.2.3
Parent bin: Lipid metabolism > lipid degradation > phospholipase activities
Child terms with annotated genes: Lipid metabolism > lipid degradation > phospholipase activities > phospholipase C activities > phospholipase C (nPLC) (6)
